Organism: Homo sapiens

Components:
- CPB1 (Carboxypeptidase B, UniProt P15086)
- EIF5A (Eukaryotic translation initiation factor 5A-1, UniProt P63241)
- DOHH (Deoxyhypusine hydroxylase, UniProt Q9BU89)
- EIF5A2 (Eukaryotic translation initiation factor 5A-2, UniProt Q9GZV4)

hu.MAP: huMAP3_07438.1
Evidence: machine learning method evidence used in automatic assertion (ECO:0008004)

Complex: Predicted complex CPB1-DOHH-EIF5A-EIF5A2
Complex Portal accession: CPX-22149